A KEGG organism pathway
Organism: Paenibacillus tritici (Prokaryotes > Bacteria > Bacilli > Paenibacillus)
The steps and any description are KEGG's general ones. This genome's genes are matched to them by orthology.

## Reactions
- di-trans,poly-cis-Undecaprenyl diphosphate => di-trans,poly-cis-Undecaprenyl phosphate. di-trans,poly-cis-Undecaprenyl diphosphate + H2O <=> di-trans,poly-cis-Undecaprenyl phosphate + Orthophosphate (R05627, EC 3.6.1.27). Catalysed by undecaprenyl-diphosphatase: KDC22_09580, KDC22_22035, KDC22_23155, KDC22_24605.
- UDP-N-acetyl-D-glucosamine + di-trans,poly-cis-Undecaprenyl phosphate => N-Acetyl-alpha-D-glucosaminyl-diphospho-ditrans,octacis-undecaprenol. UDP-N-acetyl-D-glucosamine + di-trans,poly-cis-Undecaprenyl phosphate <=> N-Acetyl-alpha-D-glucosaminyl-diphospho-ditrans,octacis-undecaprenol + UMP (R12859, EC 2.7.8.33). Catalysed by UDP-GlcNAc:undecaprenyl-phosphate/decaprenyl-phosphate GlcNAc-1-phosphate transferase: KDC22_30620.
- N-Acetyl-alpha-D-glucosaminyl-diphospho-ditrans,octacis-undecaprenol + UDP-N-acetyl-D-mannosamine => N-Acetyl-beta-D-mannosaminyl-(1->4)-N-acetyl-alpha-D-glucosaminyl-diphospho-ditrans,octacis-undecaprenol. UDP-N-acetyl-D-mannosamine + N-Acetyl-alpha-D-glucosaminyl-diphospho-ditrans,octacis-undecaprenol <=> N-Acetyl-beta-D-mannosaminyl-(1->4)-N-acetyl-alpha-D-glucosaminyl-diphospho-ditrans,octacis-undecaprenol + UDP (R06129, EC 2.4.1.187). Catalysed by N-acetylglucosaminyldiphosphoundecaprenol N-acetyl-beta-D-mannosaminyltransferase: KDC22_04530, KDC22_30625.
- UDP-D-glucose + 1,2-Diacyl-sn-glycerol => beta-Glc-DAG. UDP-D-glucose + 1,2-Diacyl-sn-glycerol <=> UDP + beta-Glc-DAG (R12898, EC 2.4.1.315). Catalysed by processive 1,2-diacylglycerol beta-glucosyltransferase: KDC22_05135.
- UDP-D-glucose + beta-Glc-DAG => Glc2-DAG. UDP-D-glucose + beta-Glc-DAG <=> UDP + Glc2-DAG (R12899, EC 2.4.1.315). Catalysed by processive 1,2-diacylglycerol beta-glucosyltransferase: KDC22_05135.

## Other genes on the map
- KDC22_03110: LCP family protein [K01005; EC 2.7.8.-]
- KDC22_25020: LCP family protein [K01005; EC 2.7.8.-]
- KDC22_33110: LCP family protein [K01005; EC 2.7.8.-]
- KDC22_04855: WecB/TagA/CpsF family glycosyltransferase

Name of this pathway: Teichoic acid biosynthesis - Paenibacillus tritici
KEGG pathway ptri00552
Class: Metabolism > Glycan biosynthesis and metabolism
